A KEGG organism pathway
Organism: Petroclostridium sp. X23 (Prokaryotes > Bacteria > Clostridia > Petroclostridium)
Derived from the reference map by orthology, which does not show that the pathway is active here.

[Reaction sequence 1 (genes listed for only part of it)]
1. CO2 + D-Ribulose 1,5-bisphosphate => 3-Phospho-D-glycerate. Reaction R00024. No gene is listed for this step.
2. 3-Phospho-D-glycerate => 3-Phospho-D-glyceroyl phosphate. ATP + 3-Phospho-D-glycerate <=> ADP + 3-Phospho-D-glyceroyl phosphate (R01512, EC 2.7.2.3). Catalysed by phosphoglycerate kinase: tpiA (QKW49_08465), QKW49_09410.
3. 3-Phospho-D-glyceroyl phosphate => D-Glyceraldehyde 3-phosphate. D-Glyceraldehyde 3-phosphate + Orthophosphate + NAD+ <=> 3-Phospho-D-glyceroyl phosphate + NADH + H+ (R01061, EC 1.2.1.12, 1.2.1.59). Catalysed by glyceraldehyde 3-phosphate dehydrogenase (phosphorylating): gap (QKW49_08470), QKW49_08880; glyceraldehyde-3-phosphate dehydrogenase (NAD(P)+) (phosphorylating): QKW49_09405. Alternatively: D-Glyceraldehyde 3-phosphate + Orthophosphate + NADP+ <=> 3-Phospho-D-glyceroyl phosphate + NADPH + H+ (R01063, EC 1.2.1.59). Catalysed by glyceraldehyde-3-phosphate dehydrogenase (NAD(P)+) (phosphorylating): QKW49_09405.
4. D-Glyceraldehyde 3-phosphate <=> Glycerone phosphate (R01015, EC 5.3.1.1). Catalysed by triosephosphate isomerase (TIM): QKW49_09065, tpiA (QKW49_09490), QKW49_13380.
5. D-Glyceraldehyde 3-phosphate + Glycerone phosphate => D-Fructose 1,6-bisphosphate. D-Fructose 1,6-bisphosphate <=> Glycerone phosphate + D-Glyceraldehyde 3-phosphate (R01068, EC 4.1.2.13). Catalysed by fructose-bisphosphate aldolase, class II: QKW49_07345, QKW49_09395, QKW49_09420, QKW49_13370, QKW49_14825, QKW49_17155, fba (QKW49_21860).
6. D-Fructose 1,6-bisphosphate => D-Fructose 6-phosphate. D-Fructose 1,6-bisphosphate + H2O <=> D-Fructose 6-phosphate + Orthophosphate (R00762, EC 3.1.3.11). Catalysed by fructose-1,6-bisphosphatase II: glpX (QKW49_12625).
7. D-Fructose 6-phosphate + D-Glyceraldehyde 3-phosphate <=> D-Erythrose 4-phosphate + D-Xylulose 5-phosphate (R01067, EC 2.2.1.1). Catalysed by transketolase: QKW49_00065, QKW49_00070, QKW49_00915, QKW49_00920, QKW49_00995, QKW49_01000, QKW49_07255, QKW49_07260, QKW49_09005, QKW49_09010, QKW49_09045, QKW49_09050, QKW49_11595, QKW49_11600, QKW49_12135, QKW49_12140, QKW49_13315, QKW49_13320, QKW49_15115, QKW49_15120, QKW49_15985, QKW49_15990, QKW49_16005, QKW49_16010, QKW49_20740, QKW49_20745, QKW49_25010, QKW49_25015, QKW49_25370, QKW49_25375.
8. D-Erythrose 4-phosphate + Glycerone phosphate => Sedoheptulose 1,7-bisphosphate. Sedoheptulose 1,7-bisphosphate <=> Glycerone phosphate + D-Erythrose 4-phosphate (R01829, EC 4.1.2.13). Catalysed by fructose-bisphosphate aldolase, class II: QKW49_07345, QKW49_09395, QKW49_09420, QKW49_13370, QKW49_14825, QKW49_17155, fba.
9. From the product of step 7: D-Erythrose 4-phosphate + D-Fructose 6-phosphate => Sedoheptulose 7-phosphate + D-Glyceraldehyde 3-phosphate. Sedoheptulose 7-phosphate + D-Glyceraldehyde 3-phosphate <=> D-Erythrose 4-phosphate + D-Fructose 6-phosphate (R08575, EC 2.2.1.2). Catalysed by transaldolase: QKW49_23900.
10. From the product of step 8: Sedoheptulose 1,7-bisphosphate => Sedoheptulose 7-phosphate. Reaction R01845. No gene is listed for this step.
11. Sedoheptulose 7-phosphate + D-Glyceraldehyde 3-phosphate <=> D-Ribose 5-phosphate + D-Xylulose 5-phosphate (R01641, EC 2.2.1.1). Catalysed by transketolase: QKW49_00065, QKW49_00070, QKW49_00915, QKW49_00920, QKW49_00995, QKW49_01000, QKW49_07255, QKW49_07260, QKW49_09005, QKW49_09010, QKW49_09045, QKW49_09050, QKW49_11595, QKW49_11600, QKW49_12135, QKW49_12140, QKW49_13315, QKW49_13320, QKW49_15115, QKW49_15120, QKW49_15985, QKW49_15990, QKW49_16005, QKW49_16010, QKW49_20740, QKW49_20745, QKW49_25010, QKW49_25015, QKW49_25370, QKW49_25375.
12. D-Ribose 5-phosphate <=> D-Ribulose 5-phosphate (R01056, EC 5.3.1.6). Catalysed by ribose 5-phosphate isomerase B: QKW49_06315, QKW49_09000, QKW49_25005.
13. From the product of step 11: D-Xylulose 5-phosphate => D-Ribulose 5-phosphate. D-Ribulose 5-phosphate <=> D-Xylulose 5-phosphate (R01529, EC 5.1.3.1). Catalysed by ribulose-phosphate 3-epimerase: rpe (QKW49_21920).
14. D-Ribulose 5-phosphate => D-Ribulose 1,5-bisphosphate. Reaction R01523. No gene is listed for this step.

[Further reactions]
- Pyruvate => Phosphoenolpyruvate. ATP + Pyruvate + Orthophosphate <=> AMP + Phosphoenolpyruvate + Diphosphate (R00206, EC 2.7.9.1). Catalysed by pyruvate, orthophosphate dikinase: ppdK (QKW49_02080).

[Other genes on the map]
- rpiB (QKW49_10580): ribose 5-phosphate isomerase
- rpiB (QKW49_14900): ribose 5-phosphate isomerase
- rpiB (QKW49_17245): ribose 5-phosphate isomerase

This pathway is Carbon fixation in photosynthetic organisms - Petroclostridium sp. X23.
KEGG pathway petr00710
Class: Metabolism > Energy metabolism
